Organism: Calamus simplicifolius
Source: MapMan bin assignment (PLAZA 5.0)

Genes assigned to this bin (2):
- CALSI_Maker00037674
- CALSI_Maker00030264

MapMan bin: Vesicle trafficking > post-Golgi trafficking > vesicle tethering > RAB-GTPase membrane association > RAB-GTPase geranylgeranyltransferase (RGT) complex > accessory subunit
Identifier: 22.3.4.4.1.3
Parent bin: Vesicle trafficking > post-Golgi trafficking > vesicle tethering > RAB-GTPase membrane association > RAB-GTPase geranylgeranyltransferase (RGT) complex
